MapMan bin: Coenzyme metabolism > pyridoxalphosphate biosynthesis > pyridoxal 5'-phosphate synthase complex > glutaminase component
Species: Sequoiadendron giganteum
Database: MapMan bin assignment (PLAZA 5.0)
Identifier: 7.7.1.2
Parent bin: Coenzyme metabolism > pyridoxalphosphate biosynthesis > pyridoxal 5'-phosphate synthase complex

Genes assigned to this bin (1):
- SEGI_15740
